Histidine metabolism - Xenorhabdus budapestensis
KEGG pathway xbu00340
Organism: Xenorhabdus budapestensis (Prokaryotes > Bacteria > Enterobacteria > Xenorhabdus)
Projected from a reference pathway through KEGG orthologs, so not all of it need apply to this organism.
Class: Metabolism > Amino acid metabolism

Histidine biosynthesis, PRPP => histidine (module M00026, complete in this genome)
Step 1: 5-Phospho-alpha-D-ribose 1-diphosphate <=> 1-(5-Phospho-D-ribosyl)-ATP. 1-(5-Phospho-D-ribosyl)-ATP + Diphosphate <=> ATP + 5-Phospho-alpha-D-ribose 1-diphosphate (R01071, EC 2.4.2.17). Catalysed by ATP phosphoribosyltransferase: hisG (HGO23_12550).
Step 2: 1-(5-Phospho-D-ribosyl)-ATP => Phosphoribosyl-AMP. 1-(5-Phospho-D-ribosyl)-ATP + H2O <=> Phosphoribosyl-AMP + Diphosphate (R04035, EC 3.6.1.31). Catalysed by phosphoribosyl-AMP cyclohydrolase / phosphoribosyl-ATP pyrophosphohydrolase: HGO23_12585.
Step 3: Phosphoribosyl-AMP => 5-(5-Phospho-D-ribosylaminoformimino)-1-(5-phosphoribosyl)-imidazole-4-carboxamide. Phosphoribosyl-AMP + H2O <=> 5-(5-Phospho-D-ribosylaminoformimino)-1-(5-phosphoribosyl)-imidazole-4-carboxamide (R04037, EC 3.5.4.19). Catalysed by phosphoribosyl-AMP cyclohydrolase / phosphoribosyl-ATP pyrophosphohydrolase: HGO23_12585.
Step 4: 5-(5-Phospho-D-ribosylaminoformimino)-1-(5-phosphoribosyl)-imidazole-4-carboxamide <=> N-(5'-Phospho-D-1'-ribulosylformimino)-5-amino-1-(5''-phospho-D-ribosyl)-4-imidazolecarboxamide (R04640, EC 5.3.1.16). Catalysed by phosphoribosylformimino-5-aminoimidazole carboxamide ribotide isomerase: hisA (HGO23_12575).
Step 5: N-(5'-Phospho-D-1'-ribulosylformimino)-5-amino-1-(5''-phospho-D-ribosyl)-4-imidazolecarboxamide => D-erythro-1-(Imidazol-4-yl)glycerol 3-phosphate. N-(5'-Phospho-D-1'-ribulosylformimino)-5-amino-1-(5''-phospho-D-ribosyl)-4-imidazolecarboxamide + L-Glutamine <=> D-erythro-1-(Imidazol-4-yl)glycerol 3-phosphate + 1-(5'-Phosphoribosyl)-5-amino-4-imidazolecarboxamide + L-Glutamate (R04558, EC 4.3.2.10). Catalysed by imidazole glycerol-phosphate synthase subunit HisF: hisF (HGO23_12580); imidazole glycerol-phosphate synthase subunit HisH: hisH (HGO23_12570).
Step 6: D-erythro-1-(Imidazol-4-yl)glycerol 3-phosphate => 3-(Imidazol-4-yl)-2-oxopropyl phosphate. D-erythro-1-(Imidazol-4-yl)glycerol 3-phosphate <=> 3-(Imidazol-4-yl)-2-oxopropyl phosphate + H2O (R03457, EC 4.2.1.19). Catalysed by imidazoleglycerol-phosphate dehydratase / histidinol-phosphatase: hisB (HGO23_12565).
Step 7: 3-(Imidazol-4-yl)-2-oxopropyl phosphate <=> L-Histidinol phosphate. L-Histidinol phosphate + 2-Oxoglutarate <=> 3-(Imidazol-4-yl)-2-oxopropyl phosphate + L-Glutamate (R03243, EC 2.6.1.9). Catalysed by histidinol-phosphate aminotransferase: hisC (HGO23_12560).
Step 8: L-Histidinol phosphate => L-Histidinol. L-Histidinol phosphate + H2O <=> L-Histidinol + Orthophosphate (R03013, EC 3.1.3.15). Catalysed by imidazoleglycerol-phosphate dehydratase / histidinol-phosphatase: hisB.
Step 9: L-Histidinol => L-Histidinal. L-Histidinol + NAD+ <=> L-Histidinal + NADH + H+ (R03012, EC 1.1.1.23). Catalysed by histidinol dehydrogenase: hisD (HGO23_12555).
Step 10: L-Histidinal => L-Histidine. L-Histidinal + H2O + NAD+ <=> L-Histidine + NADH + H+ (R01163, EC 1.1.1.23). Catalysed by histidinol dehydrogenase: hisD.

Histidine degradation, histidine => N-formiminoglutamate => glutamate (module M00045, complete in this genome)
Step 1: L-Histidine => Urocanate. L-Histidine <=> Urocanate + Ammonia (R01168, EC 4.3.1.3). Catalysed by histidine ammonia-lyase: hutH (HGO23_07425).
Step 2: Urocanate => 4-Imidazolone-5-propanoate. 4-Imidazolone-5-propanoate <=> Urocanate + H2O (R02914, EC 4.2.1.49). Catalysed by urocanate hydratase: hutU (HGO23_07420).
Step 3: 4-Imidazolone-5-propanoate => N-Formimino-L-glutamate. 4-Imidazolone-5-propanoate + H2O <=> N-Formimino-L-glutamate (R02288, EC 3.5.2.7). Catalysed by imidazolonepropionase: HGO23_07405.
Step 4: N-Formimino-L-glutamate => N-Formyl-L-glutamate. Reaction R02286. No gene is listed for this step.
Step 5: N-Formyl-L-glutamate => L-Glutamate. Reaction R00525. No gene is listed for this step.
* Alternative to steps 4-5: N-Formimino-L-glutamate => L-Glutamate. N-Formimino-L-glutamate + H2O <=> L-Glutamate + Formamide (R02285, EC 3.5.3.8). Catalysed by formiminoglutamase: HGO23_07410.

Further reactions
* L-Glutamate + L-Cysteine => gamma-L-Glutamyl-L-cysteine. ATP + L-Glutamate + L-Cysteine <=> ADP + Orthophosphate + gamma-L-Glutamyl-L-cysteine (R00894, EC 6.3.2.2). Catalysed by glutamate---cysteine ligase: HGO23_14045.
* Imidazole-4-acetaldehyde => Imidazole-4-acetate. Imidazole-4-acetaldehyde + NAD+ + H2O <=> Imidazole-4-acetate + NADH + H+ (R04065, EC 1.2.1.3). Catalysed by aldehyde dehydrogenase (NAD+): HGO23_15815.

Modules complete in this genome
* Histidine biosynthesis, PRPP => histidine (M00026)
* Histidine degradation, histidine => N-formiminoglutamate => glutamate (M00045)
